Protein translocation > nucleus > nucleocytoplasmic transport > cargo receptor activities > import karyopherin (SAD2/EMA1)
Setaria viridis, MapMan bin assignment (PLAZA 5.0)

Identifier: 23.5.1.2.8
Parent bin: Protein translocation > nucleus > nucleocytoplasmic transport > cargo receptor activities

Genes assigned to this bin (2):
- LOC117851307 (importin beta-like SAD2)
- LOC117863669 (importin beta-like SAD2)
